Organism: Vaccinium macrocarpon
Source: MapMan bin assignment (PLAZA 5.0)

PGR5-PGRL1 complex (3):
vmacro08545, vmacro14015, vmacro15472

MapMan bin: Photosynthesis > photophosphorylation > cyclic electron flow
Identifier: 1.1.6
Parent bin: Photosynthesis > photophosphorylation
Child terms with annotated genes: Photosynthesis > photophosphorylation > cyclic electron flow > PGR5-PGRL1 complex (3)
